A KEGG organism pathway
Organism: Bradyrhizobium ottawaense (Prokaryotes > Bacteria > Alphaproteobacteria > Bradyrhizobium)
Projected from a reference pathway through KEGG orthologs, so not all of it need apply to this organism.

## Genes
rpsA (CIT37_10560): 30S ribosomal protein S1 [K02945]
CIT37_29890: 30S ribosomal protein S2 [K02967]
rpsC (CIT37_27360): 30S ribosomal protein S3 [K02982]
rpsD (CIT37_25800): 30S ribosomal protein S4 [K02986]
rpsE (CIT37_27415): 30S ribosomal protein S5 [K02988]
rpsF (CIT37_33655): 30S ribosomal protein S6 [K02990]
rpsG (CIT37_27310): 30S ribosomal protein S7 [K02992]
rpsH (CIT37_27400): 30S ribosomal protein S8 [K02994]
rpsI (CIT37_29340): 30S ribosomal protein S9 [K02996]
rpsJ (CIT37_27325): 30S ribosomal protein S10 [K02946]
rpsK (CIT37_27450): 30S ribosomal protein S11 [K02948]
rpsL (CIT37_27305): 30S ribosomal protein S12 [K02950]
rpsM (CIT37_27445): 30S ribosomal protein S13 [K02952]
rpsN (CIT37_27395): 30S ribosomal protein S14 [K02954]
rpsO (CIT37_10345): 30S ribosomal protein S15 [K02956]
rpsP (CIT37_12030): 30S ribosomal protein S16 [K02959]
rpsQ (CIT37_27375): 30S ribosomal protein S17 [K02961]
rpsR (CIT37_33660): 30S ribosomal protein S18 [K02963]
rpsS (CIT37_27350): 30S ribosomal protein S19 [K02965]
rpsT (CIT37_10085): 30S ribosomal protein S20 [K02968]
rpsU (CIT37_19555): 30S ribosomal protein S21 [K02970]
rpsU (CIT37_21895): 30S ribosomal protein S21 [K02970]
rplA (CIT37_27260): 50S ribosomal protein L1 [K02863]
rplB (CIT37_27345): 50S ribosomal protein L2 [K02886]
rplC (CIT37_27330): 50S ribosomal protein L3 [K02906]
rplD (CIT37_27335): 50S ribosomal protein L4 [K02926]
rplE (CIT37_27390): 50S ribosomal protein L5 [K02931]
rplF (CIT37_27405): 50S ribosomal protein L6 [K02933]
rplL (CIT37_27275): 50S ribosomal protein L7/L12 [K02935]
rplI (CIT37_33670): 50S ribosomal protein L9 [K02939]
rplJ (CIT37_27270): 50S ribosomal protein L10 [K02864]
rplK (CIT37_27255): 50S ribosomal protein L11 [K02867]
rplM (CIT37_29335): 50S ribosomal protein L13 [K02871]
rplN (CIT37_27380): 50S ribosomal protein L14 [K02874]
rplO (CIT37_27425): 50S ribosomal protein L15 [K02876]
rplP (CIT37_27365): 50S ribosomal protein L16 [K02878]
rplQ (CIT37_27460): 50S ribosomal protein L17 [K02879]
rplR (CIT37_27410): 50S ribosomal protein L18 [K02881]
rplS (CIT37_12015): 50S ribosomal protein L19 [K02884]
rplT (CIT37_10860): 50S ribosomal protein L20 [K02887]
rplU (CIT37_12365): 50S ribosomal protein L21 [K02888]
rplV (CIT37_27355): 50S ribosomal protein L22 [K02890]
CIT37_27340: 50S ribosomal protein L23 [K02892]
rplX (CIT37_27385): 50S ribosomal protein L24 [K02895]
CIT37_17985: 50S ribosomal protein L25/general stress protein Ctc [K02897]
rpmA (CIT37_12360): 50S ribosomal protein L27 [K02899]
rpmB (CIT37_13995): 50S ribosomal protein L28 [K02902]
rpmC (CIT37_27370): 50S ribosomal protein L29 [K02904]
rpmD (CIT37_27420): 50S ribosomal protein L30 [K02907]
rpmE (CIT37_05940): 50S ribosomal protein L31 [K02909]
rpmF (CIT37_09590): 50S ribosomal protein L32 [K02911]
rpmG (CIT37_28525): 50S ribosomal protein L33 [K02913]
rpmH (CIT37_08295): 50S ribosomal protein L34 [K02914]
rpmI (CIT37_10855): 50S ribosomal protein L35 [K02916]
ykgO (CIT37_17445): type B 50S ribosomal protein L36 [K02919]
CIT37_16640: 16S ribosomal RNA [K01977]
CIT37_16655: 23S ribosomal RNA [K01980]
rrf (CIT37_16660): 5S ribosomal RNA [K01985]

Name of this pathway: Ribosome - Bradyrhizobium ottawaense
KEGG pathway bot03010
Class: Genetic Information Processing > Translation
